AGORA2 Enterococcus massiliensis DSM 100308: Glutathione metabolism
Organism: Enterococcus massiliensis DSM 100308
5 reactions and 6 genes.

1. Alanyl Aminopeptidase (Cys-Gly) (AMPTASECG), EC 3.4.11.1, 3.4.11.2, 3.4.11.23, 3.4.13.-, 3.4.13.18
   L-cysteinylglycine + H2O => L-cysteine + Glycine  (cytosol)
   Genes: BN1875_RS11080 or BN1875_RS10880 or BN1875_RS13110 or BN1875_RS13110

2. Gamma-Glutamylcysteine Synthetase (GLUCYS), EC 6.3.2.2
   ATP + L-cysteine + L-glutamate => ADP + gamma-L-Glutamyl-L-cysteine + H+ + phosphate  (cytosol)
   Genes: BN1875_RS09085

3. Glutathione Synthetase (GTHS), EC 6.3.2.3
   ATP + gamma-L-Glutamyl-L-cysteine + Glycine => ADP + Reduced glutathione + H+ + phosphate  (cytosol)
   Genes: BN1875_RS09085

4. Glutathione Peroxidase (GTHP), EC 1.11.1.9
   2 Reduced glutathione + Hydrogen peroxide => Oxidized glutathione + 2 H2O  (cytosol)
   Genes: BN1875_RS03965

5. glutathione disulfide reductase (GTHRD), EC 1.8.1.7
   2 Reduced glutathione + NADP+ <=> Oxidized glutathione + H+ + NADPH  (cytosol)
   Genes: BN1875_RS01820